Malonyl-CoA biosynthesis in Glarea lozoyensis 74030

Class: Lipid metabolism. Proteins placed by automatic annotation (unreviewed entries).

Sub-pathway: malonyl-CoA from acetyl-CoA
Step 1 of 1: biotin carboxylase (EC 6.3.4.14); acetyl-CoA carboxylase (EC 6.4.1.2). Genes: M7I_4234 (H0ENM5)
  N(6)-biotinyl-L-lysyl-[protein] + hydrogencarbonate + ATP = N(6)-carboxybiotinyl-L-lysyl-[protein] + ADP + phosphate + H(+) [RHEA:13501]
  hydrogencarbonate + acetyl-CoA + ATP = malonyl-CoA + ADP + phosphate + H(+) [RHEA:11308]
